Secondary metabolism > phenolics > p-coumaroyl-CoA biosynthesis > phenylalanine ammonia lyase activity > phenylalanine ammonia lyase (PAL)
Oryza alta, MapMan bin assignment (PLAZA 5.0)

Identifier: 9.2.1.1.1
Parent bin: Secondary metabolism > phenolics > p-coumaroyl-CoA biosynthesis > phenylalanine ammonia lyase activity

Genes assigned to this bin (12):
GWHGAZTO019591, GWHGAZTO019592, GWHGAZTO030501, GWHGAZTO030502, GWHGAZTO034961, GWHGAZTO071263, GWHGAZTO071266, GWHGAZTO071267, GWHGAZTO071269, GWHGAZTO080157, GWHGAZTO080159, GWHGAZTO083870
